Coenzyme A biosynthesis in Sphingomonas suaedae

Class: Cofactor biosynthesis. Proteins placed by automatic annotation (unreviewed entries).

Sub-pathway: CoA from (R)-pantothenate
Step 1 of 5: pantothenate kinase (EC 2.7.1.33). Genes: coaX (FPZ54_19575, A0A518RKM6)
  (R)-pantothenate + ATP = (R)-4'-phosphopantothenate + ADP + H(+) [RHEA:16373]
Step 3 of 5: phosphopantothenoylcysteine decarboxylase (EC 4.1.1.36); phosphopantothenate--cysteine ligase (CTP) (EC 6.3.2.5). Genes: coaBC (FPZ54_19660, A0A518RKQ5)
  N-[(R)-4-phosphopantothenoyl]-L-cysteine + H(+) = (R)-4'-phosphopantetheine + CO2 [RHEA:16793]
  (R)-4'-phosphopantothenate + L-cysteine + CTP = N-[(R)-4-phosphopantothenoyl]-L-cysteine + CMP + diphosphate + H(+) [RHEA:19397]
Step 4 of 5: pantetheine-phosphate adenylyltransferase (EC 2.7.7.3). Genes: coaD (FPZ54_08465, A0A518RF47)
  (R)-4'-phosphopantetheine + ATP + H(+) = 3'-dephospho-CoA + diphosphate [RHEA:19801]
Step 5 of 5: dephospho-CoA kinase (EC 2.7.1.24). Genes: coaE (FPZ54_14585, A0A518RLI6)
  3'-dephospho-CoA + ATP = ADP + CoA + H(+) [RHEA:18245]
